# Protein biosynthesis > organelle machinery > mitochondrial ribosome > large ribosomal subunit proteome > component mtRPL6

Organism: Magnolia biondii
Source: MapMan bin assignment (PLAZA 5.0)

Genes assigned to this bin (1):
- MBI01_g12898_MAGBIO

Identifier: 17.7.1.1.7
Parent bin: Protein biosynthesis > organelle machinery > mitochondrial ribosome > large ribosomal subunit proteome
